Organism: Verticillium alfalfae VaMs.102. Proteins placed by automatic annotation (unreviewed entries).

Other members. Genes: VDBG_02878 (C9SCF4), VDBG_06504 (C9SNM9), VDBG_06505 (C9SNN0), VDBG_09880 (C9SYA5)

Pathway: xylan degradation (glycan degradation) in Verticillium alfalfae VaMs.102.
